Ribosome biogenesis in eukaryotes - Gossypium hirsutum (upland cotton)
KEGG pathway ghi03008
Organism: Gossypium hirsutum (upland cotton) (Eukaryotes > Plants > Eudicots > Mallow family)
Projected from a reference pathway through KEGG orthologs, so not all of it need apply to this organism.
Class: Genetic Information Processing > Translation

## Genes
107912311: ribonucleases P\/MRP protein subunit POP1 isoform X1 [K01164; EC 3.1.26.5]
107922772: ribonucleases P\/MRP protein subunit POP1-like isoform X1 [K01164; EC 3.1.26.5]
107894562: 18S ribosomal RNA [K01979]
107942986: 18S ribosomal RNA [K01979]
121203940: 18S ribosomal RNA [K01979]
121203944: 18S ribosomal RNA [K01979]
121205495: 18S ribosomal RNA [K01979]
121206966: 18S ribosomal RNA [K01979]
121206969: 18S ribosomal RNA [K01979]
121206973: 18S ribosomal RNA [K01979]
121206975: 18S ribosomal RNA [K01979]
121206977: 18S ribosomal RNA [K01979]
121206980: 18S ribosomal RNA [K01979]
121218991: 18S ribosomal RNA [K01979]
121220683: 18S ribosomal RNA [K01979]
121226174: 18S ribosomal RNA [K01979]
121226209: 18S ribosomal RNA [K01979]
121226235: 18S ribosomal RNA [K01979]
121226465: 18S ribosomal RNA [K01979]
121226534: 18S ribosomal RNA [K01979]
121226535: 18S ribosomal RNA [K01979]
121226819: 18S ribosomal RNA [K01979]
121221622: large subunit 5S ribosomal RNA [K01981]
121203374: 5.8S ribosomal RNA [K01986]
121204004: 5.8S ribosomal RNA [K01986]
121204126: 5.8S ribosomal RNA [K01986]
121205568: 5.8S ribosomal RNA [K01986]
121207200: 5.8S ribosomal RNA [K01986]
121207201: 5.8S ribosomal RNA [K01986]
121207202: 5.8S ribosomal RNA [K01986]
121207222: 5.8S ribosomal RNA [K01986]
121207223: 5.8S ribosomal RNA [K01986]
121207226: 5.8S ribosomal RNA [K01986]
121210318: 5.8S ribosomal RNA [K01986]
121210329: 5.8S ribosomal RNA [K01986]
121211943: 5.8S ribosomal RNA [K01986]
121220609: 5.8S ribosomal RNA [K01986]
121220692: 5.8S ribosomal RNA [K01986]
121226153: 5.8S ribosomal RNA [K01986]
121226204: 5.8S ribosomal RNA [K01986]
121226359: 5.8S ribosomal RNA [K01986]
121226366: 5.8S ribosomal RNA [K01986]
121226394: 5.8S ribosomal RNA [K01986]
121226398: 5.8S ribosomal RNA [K01986]
121227711: 5.8S ribosomal RNA [K01986]
107899416: casein kinase II subunit alpha [K03097; EC 2.7.11.1]
107913276: casein kinase II subunit alpha [K03097; EC 2.7.11.1]
107914335: casein kinase II subunit alpha-2 [K03097; EC 2.7.11.1]
107924707: casein kinase II subunit alpha-2 [K03097; EC 2.7.11.1]
107925578: casein kinase II subunit alpha-2-like isoform X1 [K03097; EC 2.7.11.1]
107932568: casein kinase II subunit alpha isoform X1 [K03097; EC 2.7.11.1]
107932569: casein kinase II subunit alpha-2 isoform X1 [K03097; EC 2.7.11.1]
107941899: casein kinase II subunit alpha-2 [K03097; EC 2.7.11.1]
107944105: casein kinase II subunit alpha isoform X2 [K03097; EC 2.7.11.1]
121209463: casein kinase II subunit alpha-like isoform X1 [K03097; EC 2.7.11.1]
121222419: casein kinase II subunit alpha-2 [K03097; EC 2.7.11.1]
107912198: casein kinase II subunit beta-2 isoform X1 [K03115]
107923391: putative casein kinase II subunit beta-4 [K03115]
107924805: casein kinase II subunit beta-2 isoform X1 [K03115]
107904164: eukaryotic translation initiation factor 6-2 [K03264]
107932942: probable ribonuclease P\/MRP protein subunit POP5 [K03537; EC 3.1.26.5]
107954202: probable ribonuclease P\/MRP protein subunit POP5 [K03537; EC 3.1.26.5]
107960040: probable ribonuclease P\/MRP protein subunit POP5 [K03537; EC 3.1.26.5]
121223698: probable ribonuclease P\/MRP protein subunit POP5 isoform X1 [K03537; EC 3.1.26.5]
107905282: uncharacterized protein LOC107905282 isoform X1 [K03538; EC 3.1.26.5]
121202837: uncharacterized protein LOC121202837 isoform X1 [K03538; EC 3.1.26.5]
107906177: protein GAMETOPHYTE DEFECTIVE 1 [K03539; EC 3.1.26.5]
107959072: protein GAMETOPHYTE DEFECTIVE 1-like isoform X1 [K03539; EC 3.1.26.5]
107886369: serine\/threonine-protein kinase rio1-like [K07178; EC 2.7.11.1]
107950183: serine\/threonine-protein kinase rio1 [K07178; EC 2.7.11.1]
121204850: serine\/threonine-protein kinase rio2-like [K07179; EC 2.7.11.1]
121220164: serine\/threonine-protein kinase rio2-like isoform X1 [K07179; EC 2.7.11.1]
107901183: GTP-binding nuclear protein Ran-3 [K07936]
107901184: GTP-binding nuclear protein Ran-3 [K07936]
107909225: GTP-binding nuclear protein Ran-3 [K07936]
107962635: GTP-binding nuclear protein Ran-3 [K07936]
107962636: GTP-binding nuclear protein Ran-3 [K07936]
121204764: GTP-binding nuclear protein Ran-3 [K07936]
107894589: putative H/ACA ribonucleoprotein complex subunit 1-like protein 1 [K11128]
107898138: putative H/ACA ribonucleoprotein complex subunit 1-like protein 1 [K11128]
107930877: putative H/ACA ribonucleoprotein complex subunit 1-like protein 1 [K11128]
107887052: H/ACA ribonucleoprotein complex subunit 2-like protein [K11129]
107951197: H/ACA ribonucleoprotein complex subunit 2-like protein [K11129]
107943427: 5'-3' exoribonuclease 3 isoform X1 [K12619; EC 3.1.13.-]
107957582: 5'-3' exoribonuclease 3 isoform X1 [K12619; EC 3.1.13.-]
107901289: NHP2-like protein 1 [K12845]
107909217: NHP2-like protein 1 [K12845]
107962625: NHP2-like protein 1 [K12845]
121219998: NHP2-like protein 1 [K12845]
107930928: oligoribonuclease [K13288; EC 3.1.-.-]
107909063: protein EXPORTIN 1A isoform X1 [K14290]
107950566: LOW QUALITY PROTEIN: protein EXPORTIN 1A [K14290]
121204741: protein EXPORTIN 1A-like isoform X1 [K14290]
121219979: protein EXPORTIN 1A-like isoform X1 [K14290]
121220674: small nucleolar RNA U3 [K14483]
121220677: small nucleolar RNA U3 [K14483]
107903561: nuclear/nucleolar GTPase 2 [K14537]
107924651: guanine nucleotide-binding protein-like NSN1 [K14538]
107913072: nucleolar protein 6-like isoform X1 [K14544]
107920256: ribosomal RNA-processing protein 7 homolog A [K14545]
107944969: WD repeat-containing protein 43 [K14546]
107953196: protein SLOW WALKER 1 isoform X2 [K14549]
107920077: transducin beta-like protein 3 [K14555]
121212515: transducin beta-like protein 3 isoform X1 [K14555]
107907508: U3 small nucleolar ribonucleoprotein protein IMP3-like [K14560]
107908112: rRNA 2'-O-methyltransferase fibrillarin 1-like isoform X2 [K14563; EC 2.1.1.-]
107917830: rRNA 2'-O-methyltransferase fibrillarin 1 [K14563; EC 2.1.1.-]
107951276: rRNA 2'-O-methyltransferase fibrillarin 2 [K14563; EC 2.1.1.-]
107933838: probable nucleolar protein 5-2 [K14565]
107945652: ribosomal RNA small subunit methyltransferase nep-1 [K14568; EC 2.1.1.260]
107948147: ribosomal RNA small subunit methyltransferase nep-1 isoform X1 [K14568; EC 2.1.1.260]
121210907: ribosomal RNA small subunit methyltransferase nep-1-like [K14568; EC 2.1.1.260]
107910416: small RNA degrading nuclease 5 [K14570; EC 3.1.-.-]
107961354: adenylate kinase isoenzyme 6 homolog [K18532; EC 2.7.4.3]
121220237: adenylate kinase isoenzyme 6 homolog [K18532; EC 2.7.4.3]
